# Protein biosynthesis > organelle machinery > mitochondrial ribosome > large ribosomal subunit proteome

Organism: Erigeron canadensis
Source: MapMan bin assignment (PLAZA 5.0)

Protein biosynthesis > organelle machinery > mitochondrial ribosome > large ribosomal subunit proteome > component mtRPL1 (1):
ECA232G1095

Protein biosynthesis > organelle machinery > mitochondrial ribosome > large ribosomal subunit proteome > component mtRPL10 or psRPL10 (1):
ECA232G1287

Protein biosynthesis > organelle machinery > mitochondrial ribosome > large ribosomal subunit proteome > component mtRPL11 (1):
- ECA246G2624

Protein biosynthesis > organelle machinery > mitochondrial ribosome > large ribosomal subunit proteome > component mtRPL13 (1):
- ECA232G1699

Protein biosynthesis > organelle machinery > mitochondrial ribosome > large ribosomal subunit proteome > component mtRPL14 (1):
ECA238G0620

Protein biosynthesis > organelle machinery > mitochondrial ribosome > large ribosomal subunit proteome > component mtRPL15 (1):
ECA248G2357

Protein biosynthesis > organelle machinery > mitochondrial ribosome > large ribosomal subunit proteome > component mtRPL17 (1):
ECA246G3091

Protein biosynthesis > organelle machinery > mitochondrial ribosome > large ribosomal subunit proteome > component mtRPL18 (1):
- ECA236G1235

Protein biosynthesis > organelle machinery > mitochondrial ribosome > large ribosomal subunit proteome > component mtRPL19 (2):
ECA232G0941, ECA248G3964

Protein biosynthesis > organelle machinery > mitochondrial ribosome > large ribosomal subunit proteome > component mtRPL20 (1):
- ECA246G0212

Protein biosynthesis > organelle machinery > mitochondrial ribosome > large ribosomal subunit proteome > component mtRPL2-N-terminal (1):
ECA238G4840

Protein biosynthesis > organelle machinery > mitochondrial ribosome > large ribosomal subunit proteome > component mtRPL21 (1):
ECA234G4695

Protein biosynthesis > organelle machinery > mitochondrial ribosome > large ribosomal subunit proteome > component mtRPL22 (1):
ECA234G3695

Protein biosynthesis > organelle machinery > mitochondrial ribosome > large ribosomal subunit proteome > component mtRPL23 (1):
- ECA232G0540

Protein biosynthesis > organelle machinery > mitochondrial ribosome > large ribosomal subunit proteome > component mtRPL24 (1):
ECA248G3453

Protein biosynthesis > organelle machinery > mitochondrial ribosome > large ribosomal subunit proteome > component mtRPL27 (1):
- ECA233G2858

Protein biosynthesis > organelle machinery > mitochondrial ribosome > large ribosomal subunit proteome > component mtRPL28 (2):
ECA248G0122, ECA248G2823

Protein biosynthesis > organelle machinery > mitochondrial ribosome > large ribosomal subunit proteome > component mtRPL29 (2):
ECA232G0284, ECA246G1319

Protein biosynthesis > organelle machinery > mitochondrial ribosome > large ribosomal subunit proteome > component mtRPL30 (2):
- ECA236G3405
- ECA234G2260

Protein biosynthesis > organelle machinery > mitochondrial ribosome > large ribosomal subunit proteome > component mtRPL33 (1):
ECA236G1604

Protein biosynthesis > organelle machinery > mitochondrial ribosome > large ribosomal subunit proteome > component mtRPL36 (1):
ECA246G0448

Protein biosynthesis > organelle machinery > mitochondrial ribosome > large ribosomal subunit proteome > component mtRPL2-C-terminal (1):
- ECA248G2634

Protein biosynthesis > organelle machinery > mitochondrial ribosome > large ribosomal subunit proteome > component mtRPL3 (1):
- ECA246G1461

Protein biosynthesis > organelle machinery > mitochondrial ribosome > large ribosomal subunit proteome > component mtRPL4 (1):
- ECA236G1813

Protein biosynthesis > organelle machinery > mitochondrial ribosome > large ribosomal subunit proteome > component mtRPL6 (2):
- ECA246G1214
- ECA233G3712

Protein biosynthesis > organelle machinery > mitochondrial ribosome > large ribosomal subunit proteome > component mtRPL7/L12 (4):
- ECA232G2449
- ECA234G3166
- ECA238G1178
- ECA246G0236

Protein biosynthesis > organelle machinery > mitochondrial ribosome > large ribosomal subunit proteome > component mtRPL9 (1):
- ECA236G4645

Identifier: 17.7.1.1
Parent bin: Protein biosynthesis > organelle machinery > mitochondrial ribosome
Child terms with annotated genes: Protein biosynthesis > organelle machinery > mitochondrial ribosome > large ribosomal subunit proteome > component mtRPL1 (1); Protein biosynthesis > organelle machinery > mitochondrial ribosome > large ribosomal subunit proteome > component mtRPL10 or psRPL10 (1); Protein biosynthesis > organelle machinery > mitochondrial ribosome > large ribosomal subunit proteome > component mtRPL11 (1); Protein biosynthesis > organelle machinery > mitochondrial ribosome > large ribosomal subunit proteome > component mtRPL13 (1); Protein biosynthesis > organelle machinery > mitochondrial ribosome > large ribosomal subunit proteome > component mtRPL14 (1); Protein biosynthesis > organelle machinery > mitochondrial ribosome > large ribosomal subunit proteome > component mtRPL15 (1); Protein biosynthesis > organelle machinery > mitochondrial ribosome > large ribosomal subunit proteome > component mtRPL17 (1); Protein biosynthesis > organelle machinery > mitochondrial ribosome > large ribosomal subunit proteome > component mtRPL18 (1); Protein biosynthesis > organelle machinery > mitochondrial ribosome > large ribosomal subunit proteome > component mtRPL19 (2); Protein biosynthesis > organelle machinery > mitochondrial ribosome > large ribosomal subunit proteome > component mtRPL20 (1); Protein biosynthesis > organelle machinery > mitochondrial ribosome > large ribosomal subunit proteome > component mtRPL2-N-terminal (1); Protein biosynthesis > organelle machinery > mitochondrial ribosome > large ribosomal subunit proteome > component mtRPL21 (1); Protein biosynthesis > organelle machinery > mitochondrial ribosome > large ribosomal subunit proteome > component mtRPL22 (1); Protein biosynthesis > organelle machinery > mitochondrial ribosome > large ribosomal subunit proteome > component mtRPL23 (1); Protein biosynthesis > organelle machinery > mitochondrial ribosome > large ribosomal subunit proteome > component mtRPL24 (1); Protein biosynthesis > organelle machinery > mitochondrial ribosome > large ribosomal subunit proteome > component mtRPL27 (1); Protein biosynthesis > organelle machinery > mitochondrial ribosome > large ribosomal subunit proteome > component mtRPL28 (2); Protein biosynthesis > organelle machinery > mitochondrial ribosome > large ribosomal subunit proteome > component mtRPL29 (2); Protein biosynthesis > organelle machinery > mitochondrial ribosome > large ribosomal subunit proteome > component mtRPL30 (2); Protein biosynthesis > organelle machinery > mitochondrial ribosome > large ribosomal subunit proteome > component mtRPL33 (1); Protein biosynthesis > organelle machinery > mitochondrial ribosome > large ribosomal subunit proteome > component mtRPL36 (1); Protein biosynthesis > organelle machinery > mitochondrial ribosome > large ribosomal subunit proteome > component mtRPL2-C-terminal (1); Protein biosynthesis > organelle machinery > mitochondrial ribosome > large ribosomal subunit proteome > component mtRPL3 (1); Protein biosynthesis > organelle machinery > mitochondrial ribosome > large ribosomal subunit proteome > component mtRPL4 (1); Protein biosynthesis > organelle machinery > mitochondrial ribosome > large ribosomal subunit proteome > component mtRPL6 (2); Protein biosynthesis > organelle machinery > mitochondrial ribosome > large ribosomal subunit proteome > component mtRPL7/L12 (4); Protein biosynthesis > organelle machinery > mitochondrial ribosome > large ribosomal subunit proteome > component mtRPL9 (1)
